Streptomycin biosynthesis - Shewanella polaris
KEGG pathway spol00521
Organism: Shewanella polaris (Prokaryotes > Bacteria > other Gammaproteobacteria > Shewanella)
Projected from a reference pathway through KEGG orthologs, so not all of it need apply to this organism.
Class: Metabolism > Biosynthesis of other secondary metabolites

## dTDP-L-Rha biosynthesis, Glc-1P => dTDP-L-Rha (module M00793, complete in this genome)
(1) D-Glucose 1-phosphate => dTDP-glucose. dTTP + D-Glucose 1-phosphate <=> Diphosphate + dTDP-glucose (R02328, EC 2.7.7.24). Catalysed by glucose-1-phosphate thymidylyltransferase: rfbA (FH971_05700).
(2) dTDP-glucose => dTDP-4-oxo-6-deoxy-D-glucose. dTDP-glucose <=> dTDP-4-oxo-6-deoxy-D-glucose + H2O (R06513, EC 4.2.1.46). Catalysed by dTDP-glucose 4,6-dehydratase: rfbB (FH971_05695).
(3) dTDP-4-oxo-6-deoxy-D-glucose <=> dTDP-4-dehydro-beta-L-rhamnose (R06514, EC 5.1.3.13). Catalysed by dTDP-4-dehydrorhamnose 3,5-epimerase: rfbC (FH971_05710).
(4) dTDP-4-dehydro-beta-L-rhamnose => dTDP-L-rhamnose. dTDP-L-rhamnose + NADP+ <=> dTDP-4-dehydro-beta-L-rhamnose + NADPH + H+ (R02777, EC 1.1.1.133). Catalysed by dTDP-4-dehydrorhamnose reductase: FH971_05635, rfbD (FH971_05705).

## Further reactions
  D-Glucose 1-phosphate <=> D-Glucose 6-phosphate (R08639, EC 5.4.2.2). Catalysed by phosphoglucomutase: FH971_10395.
  1D-myo-Inositol 3-phosphate => myo-Inositol. 1D-myo-Inositol 3-phosphate + H2O <=> myo-Inositol + Orthophosphate (R01187, EC 3.1.3.25). Catalysed by myo-inositol-1(or 4)-monophosphatase: suhB (FH971_07670).

## Modules complete in this genome
  dTDP-L-Rha biosynthesis, Glc-1P => dTDP-L-Rha (M00793)
